Fatty acid biosynthesis in Aspergillus flavus NRRL3357

Class: Lipid metabolism. Proteins placed by automatic annotation (unreviewed entries).

Member: very-long-chain (3R)-3-hydroxyacyl-CoA dehydratase (EC 4.2.1.134). Genes: F9C07_2003 (B8N0U3), F9C07_1089426 (A0A7U2QXG5)
  a very-long-chain (3R)-3-hydroxyacyl-CoA = a very-long-chain (2E)-enoyl-CoA + H2O [RHEA:45812]
Member: very-long-chain 3-oxoacyl-CoA reductase (EC 1.1.1.330). Genes: F9C07_7321 (B8NGA3)
  a very-long-chain (3R)-3-hydroxyacyl-CoA + NADP(+) = a very-long-chain 3-oxoacyl-CoA + NADPH + H(+) [RHEA:48680]
